Organism: Roseovarius spongiae. Proteins placed by automatic annotation (unreviewed entries).

Sub-pathway: chorismate from D-erythrose 4-phosphate and phosphoenolpyruvate
Step 2 of 7: 3-dehydroquinate synthase (EC 4.2.3.4). Genes: aroB (D6850_09420, A0A3A8B9Q6)
  7-phospho-2-dehydro-3-deoxy-D-arabino-heptonate = 3-dehydroquinate + phosphate [RHEA:21968]
Step 3 of 7: 3-dehydroquinate dehydratase (EC 4.2.1.10). Genes: aroQ (D6850_06560, A0A3A8BC69)
  3-dehydroquinate = 3-dehydroshikimate + H2O [RHEA:21096]
Step 4 of 7: shikimate dehydrogenase (NADP(+)) (EC 1.1.1.25). Genes: aroE (D6850_13815, A0A3A8B4J2)
  shikimate + NADP(+) = 3-dehydroshikimate + NADPH + H(+) [RHEA:17737]
Step 5 of 7: shikimate kinase (EC 2.7.1.71). Genes: aroK (D6850_09415, A0A3A8ATX1)
  shikimate + ATP = 3-phosphoshikimate + ADP + H(+) [RHEA:13121]
Step 6 of 7: 3-phosphoshikimate 1-carboxyvinyltransferase (EC 2.5.1.19). Genes: aroA (D6850_07095, A0A3A8B992)
  3-phosphoshikimate + phosphoenolpyruvate = 5-O-(1-carboxyvinyl)-3-phosphoshikimate + phosphate [RHEA:21256]
Step 7 of 7: chorismate synthase (EC 4.2.3.5). Genes: aroC (D6850_01195, A0A3A8AVD5)
  5-O-(1-carboxyvinyl)-3-phosphoshikimate = chorismate + phosphate [RHEA:21020]

Pathway: chorismate biosynthesis (metabolic intermediate biosynthesis) in Roseovarius spongiae.
